Pathway: Vancomycin resistance - Endomicrobium proavitum
KEGG pathway epo01502
Organism: Endomicrobium proavitum (Prokaryotes > Bacteria > Elusimicrobiota > Endomicrobium)
The steps and any description are KEGG's general ones. This genome's genes are matched to them by orthology.
Class: Human Diseases > Drug resistance: antimicrobial

## Genes
  ddlB (Epro_0925): D-alanine:D-alanine ligase [K01921; EC 6.3.2.4]
  alr (Epro_0017): Alanine racemase [K01775; EC 5.1.1.1]
  murF (Epro_0297): UDP-N-acetylmuramoyl-tripeptide--D-alanyl-D-alanine ligase [K01929; EC 6.3.2.10]
  mraY (Epro_0298): phospho-N-acetylmuramoyl-pentapeptide transferase [K01000; EC 2.7.8.13]
  murG (Epro_0301): putative UDP-N-acetylglucosamine--N-acetylmuramyl-(pentapeptide) pyrophosphoryl-undecaprenol N-acetylglucosamine transferase [K02563; EC 2.4.1.227]
